Sulfur metabolism in Corynebacterium jeikeium Cj30184 10
Subsystem of AGORA2 Corynebacterium jeikeium Cj30184 10, a genome-scale metabolic model of Corynebacterium jeikeium Cj30184 10, version 2.01. It holds 4 reactions and 6 genes.

1. Sulfite reductase (ferredoxin) (FXXRDO), EC 1.8.7.1
   3 Oxidized ferredoxin + 3 Water + Hydrogen sulfide <=> 3 Reduced ferredoxin + 2 proton + Sulfite  (cytosol)
   Genes: JQ45_RS03660

2. Sulfate adenyltransferase (SADT2), EC 2.7.7.4
   ATP + GTP + Water + sulfate => 5-adenylyl sulfate(2-) + GDP + hydrogenphosphate + Diphosphate  (cytosol)
   Genes: JQ45_RS03675 and JQ45_RS09270

3. AMP,sulfite:thioredoxin-disulfide oxidoreductase(adenosine-5-phosphosulfate-forming) (PAAMOR), EC 1.8.4.10
   Water + Phosphoadenosine phosphosulfate + Reduced thioredoxin => AMP + 2 proton + hydrogenphosphate + Sulfite + Oxidized thioredoxin  (cytosol)
   Genes: JQ45_RS03670 and JQ45_RS03670

4. Thioredoxin reductase (EC 1.8.1.9) (TRDRr)
   proton + Nicotinamide adenine dinucleotide phosphate - reduced + Oxidized thioredoxin <=> Nicotinamide adenine dinucleotide phosphate + Reduced thioredoxin  (cytosol)
   Genes: JQ45_RS09430 or JQ45_RS00925